Cobalamin transport and metabolism - Halococcus dombrowskii
KEGG pathway hdo04980
Organism: Halococcus dombrowskii (Prokaryotes > Archaea > Methanobacteriota > Halococcus)
Genes are placed on KEGG's reference pathway by orthology. The organism may not use every step.
Class: Organismal Systems > Digestive system

[Interactions and regulation (reference wiring, genes placed by orthology)]
  MUK72_09850 [MMAB] activates Cob(II)alamin by binding.
  Cobamide coenzyme binds meaB.

[Genes]
  MUK72_09850: cob(I)yrinic acid a,c-diamide adenosyltransferase [K00798; EC 2.5.1.17]
  meaB (MUK72_07495): methylmalonyl Co-A mutase-associated GTPase MeaB [K07588; EC 3.6.5.-]
